Organism: Gloeophyllum trabeum ATCC 11539. Proteins placed by automatic annotation (unreviewed entries).

Other members. Genes: GLOTRDRAFT_106724 (S7Q305), GLOTRDRAFT_102948 (S7QPQ2)

Pathway: fatty acid beta-oxidation (lipid metabolism) in Gloeophyllum trabeum ATCC 11539.
